A KEGG organism pathway
Organism: Hymenobacter cellulosilyticus (Prokaryotes > Bacteria > Bacteroidota > Hymenobacter)
The steps and any description are KEGG's general ones. This genome's genes are matched to them by orthology.

## Genes
  MUN79_07775: long-chain fatty acid--CoA ligase [K01897; EC 6.2.1.3]
  icd (MUN79_09510): NADP-dependent isocitrate dehydrogenase [K00031; EC 1.1.1.42]
  MUN79_18755: hydroxymethylglutaryl-CoA lyase [K01640; EC 4.1.3.4]
  MUN79_03610: catalase [K03781; EC 1.11.1.6]

This pathway is Peroxisome - Hymenobacter cellulosilyticus.
KEGG pathway hcu04146
Class: Cellular Processes > Transport and catabolism
